Lyases: carbon-oxygen lyases (EC 4.2) in the metabolic network rhea_RHOBA of Rhodopirellula baltica (strain DSM 10527 / NCIMB 13988 / SH1)

- imidazoleglycerol-phosphate dehydratase: D-erythro-1-(imidazol-4-yl)glycerol 3-phosphate <=> 3-(imidazol-4-yl)-2-oxopropyl phosphate + H2O [generic compartment 1]. Genes: RB7662. EC 4.2.1.19
- 3-isopropylmalate dehydratase: (2S)-2-isopropylmalate <=> (2R,3S)-3-isopropylmalate [generic compartment 1]. Genes: RB12656 or RB12658. EC 4.2.1.33
- ADP-dependent NAD(P)H-hydrate dehydratase: ADP + (6S)-NADHX <=> NADH + AMP + H(+) + phosphate [generic compartment 1]. Genes: RB8287. EC 4.2.1.136
- ADP-dependent NAD(P)H-hydrate dehydratase: ADP + (6S)-NADPHX <=> AMP + NADPH + H(+) + phosphate [generic compartment 1]. Genes: RB8287. EC 4.2.1.136
- 3-dehydroquinate synthase: 7-phospho-2-dehydro-3-deoxy-D-arabino-heptonate <=> 3-dehydroquinate + phosphate [generic compartment 1]. Genes: RB1898. EC 4.2.3.4
- tryptophan synthase: L-tryptophan + D-glyceraldehyde 3-phosphate + H2O <=> (1S,2R)-1-C-(indol-3-yl)glycerol 3-phosphate + L-serine [generic compartment 1]. Genes: RB5560 or RB10650. EC 4.2.1.20
- N-acetylmuramic acid 6-phosphate etherase: N-acetyl-beta-D-muramate 6-phosphate + H2O <=> N-acetyl-beta-D-glucosamine 6-phosphate + (R)-lactate [generic compartment 1]. Genes: RB7514. EC 4.2.1.126
- dihydroxy-acid dehydratase: (2R,3R)-2,3-dihydroxy-3-methylpentanoate <=> (S)-3-methyl-2-oxopentanoate + H2O [generic compartment 1]. Genes: RB12087. EC 4.2.1.9
- chorismate synthase: 5-O-(1-carboxyvinyl)-3-phosphoshikimate <=> chorismate + phosphate [generic compartment 1]. Genes: RB6822. EC 4.2.3.5
- dihydroxy-acid dehydratase: 3-methyl-2-oxobutanoate + H2O <=> (2R)-2,3-dihydroxy-3-methylbutanoate [generic compartment 1]. Genes: RB12087. EC 4.2.1.9
- phosphopyruvate hydratase: (2R)-2-phosphoglycerate <=> phosphoenolpyruvate + H2O [generic compartment 1]. Genes: RB12381. EC 4.2.1.11
